Organism: Erythrobacter neustonensis. Proteins placed by automatic annotation (unreviewed entries).

Sub-pathway: L-seryl-tRNA(Sec) from L-serine and tRNA(Sec)
Step 1 of 1: serine--tRNA ligase (EC 6.1.1.11). Genes: serS (A9D12_01995, A0A192D1B2)
  tRNA(Ser) + L-serine + ATP = L-seryl-tRNA(Ser) + AMP + diphosphate + H(+) [RHEA:12292]
  tRNA(Sec) + L-serine + ATP = L-seryl-tRNA(Sec) + AMP + diphosphate + H(+) [RHEA:42580]

Pathway: selenocysteinyl-tRNA(Sec) biosynthesis (aminoacyl-trna biosynthesis) in Erythrobacter neustonensis.
